Histidine metabolism - Bifidobacterium animalis subsp. lactis Bl-04
KEGG pathway blc00340
Organism: Bifidobacterium animalis subsp. lactis Bl-04 (Prokaryotes > Bacteria > Actinomycetota > Bifidobacterium)
Projected from a reference pathway through KEGG orthologs, so not all of it need apply to this organism.
Class: Metabolism > Amino acid metabolism

## Histidine biosynthesis, PRPP => histidine (module M00026, partly present)
(1) 5-Phospho-alpha-D-ribose 1-diphosphate <=> 1-(5-Phospho-D-ribosyl)-ATP. 1-(5-Phospho-D-ribosyl)-ATP + Diphosphate <=> ATP + 5-Phospho-alpha-D-ribose 1-diphosphate (R01071, EC 2.4.2.17). Catalysed by ATP phosphoribosyltransferase: hisG (Balac_0793).
(2) 1-(5-Phospho-D-ribosyl)-ATP => Phosphoribosyl-AMP. 1-(5-Phospho-D-ribosyl)-ATP + H2O <=> Phosphoribosyl-AMP + Diphosphate (R04035, EC 3.6.1.31). Catalysed by phosphoribosyl-ATP pyrophosphohydrolase: hisE (Balac_0792).
(3) Phosphoribosyl-AMP => 5-(5-Phospho-D-ribosylaminoformimino)-1-(5-phosphoribosyl)-imidazole-4-carboxamide. Phosphoribosyl-AMP + H2O <=> 5-(5-Phospho-D-ribosylaminoformimino)-1-(5-phosphoribosyl)-imidazole-4-carboxamide (R04037, EC 3.5.4.19). Catalysed by phosphoribosyl-AMP cyclohydrolase: hisI (Balac_0783).
(4) 5-(5-Phospho-D-ribosylaminoformimino)-1-(5-phosphoribosyl)-imidazole-4-carboxamide <=> N-(5'-Phospho-D-1'-ribulosylformimino)-5-amino-1-(5''-phospho-D-ribosyl)-4-imidazolecarboxamide (R04640, EC 5.3.1.16). Catalysed by phosphoribosyl isomerase A: Balac_1220.
(5) N-(5'-Phospho-D-1'-ribulosylformimino)-5-amino-1-(5''-phospho-D-ribosyl)-4-imidazolecarboxamide => D-erythro-1-(Imidazol-4-yl)glycerol 3-phosphate. N-(5'-Phospho-D-1'-ribulosylformimino)-5-amino-1-(5''-phospho-D-ribosyl)-4-imidazolecarboxamide + L-Glutamine <=> D-erythro-1-(Imidazol-4-yl)glycerol 3-phosphate + 1-(5'-Phosphoribosyl)-5-amino-4-imidazolecarboxamide + L-Glutamate (R04558, EC 4.3.2.10). Catalysed by imidazole glycerol-phosphate synthase subunit HisF: Balac_0782; imidazole glycerol-phosphate synthase subunit HisH: hisH (Balac_1221).
(6) D-erythro-1-(Imidazol-4-yl)glycerol 3-phosphate => 3-(Imidazol-4-yl)-2-oxopropyl phosphate. D-erythro-1-(Imidazol-4-yl)glycerol 3-phosphate <=> 3-(Imidazol-4-yl)-2-oxopropyl phosphate + H2O (R03457, EC 4.2.1.19). Catalysed by imidazoleglycerol-phosphate dehydratase: Balac_1223.
(7) 3-(Imidazol-4-yl)-2-oxopropyl phosphate <=> L-Histidinol phosphate. L-Histidinol phosphate + 2-Oxoglutarate <=> 3-(Imidazol-4-yl)-2-oxopropyl phosphate + L-Glutamate (R03243, EC 2.6.1.9). Catalysed by histidinol-phosphate aminotransferase: Balac_1224.
(8) L-Histidinol phosphate => L-Histidinol. Reaction R03013. No gene is listed for this step.
(9) L-Histidinol => L-Histidinal. L-Histidinol + NAD+ <=> L-Histidinal + NADH + H+ (R03012, EC 1.1.1.23). Catalysed by histidinol dehydrogenase: hisD (Balac_1225).
(10) L-Histidinal => L-Histidine. L-Histidinal + H2O + NAD+ <=> L-Histidine + NADH + H+ (R01163, EC 1.1.1.23). Catalysed by histidinol dehydrogenase: hisD.

## Further reactions
gamma-L-Glutamyl-S-(hercyn-2-yl)-L-cysteine S-oxide => S-(Hercyn-2-yl)-L-cysteine S-oxide. gamma-L-Glutamyl-S-(hercyn-2-yl)-L-cysteine S-oxide + H2O <=> S-(Hercyn-2-yl)-L-cysteine S-oxide + L-Glutamate (R11021, EC 3.5.1.118). Catalysed by gamma-glutamyl hercynylcysteine S-oxide hydrolase: Balac_1534.

## Compounds on the reference map, across all species
L-Glutamate; 2-Oxoglutarate; L-Aspartate; 5-Phospho-alpha-D-ribose 1-diphosphate; L-Histidine; Carnosine; Histamine; N-Formimino-L-glutamate; Urocanate; L-Histidinol; N-Formyl-L-aspartate; N-Formyl-L-glutamate; L-Histidinol phosphate; N(pi)-Methyl-L-histidine; beta-Alanyl-N(pi)-methyl-L-histidine; 3-(Imidazol-4-yl)-2-oxopropyl phosphate; L-Histidinal; 1-(5-Phospho-D-ribosyl)-ATP; Phosphoribosyl-AMP; Imidazole-4-acetate; Imidazol-5-yl-pyruvate; N-Formimino-L-aspartate; 4-Imidazolone-5-propanoate; 1-(5-Phosphoribosyl)imidazole-4-acetate; D-erythro-1-(Imidazol-4-yl)glycerol 3-phosphate; 1-(5'-Phosphoribosyl)-5-amino-4-imidazolecarboxamide; 5-(5-Phospho-D-ribosylaminoformimino)-1-(5-phosphoribosyl)-imidazole-4-carboxamide; N-(5'-Phospho-D-1'-ribulosylformimino)-5-amino-1-(5''-phospho-D-ribosyl)-4-imidazolecarboxamide; N-Methylhistamine; Imidazole-4-acetaldehyde; (1-Ribosylimidazole)-4-acetate; 4-Imidazolone-5-acetate; 4-(beta-Acetylaminoethyl)imidazole; Hydantoin-5-propionate; Imidazole lactate; Ergothioneine; Thiourocanic acid; 4-Oxoglutaramate; Hercynine; Methylimidazole acetaldehyde; Methylimidazoleacetic acid; N-Carbamyl-L-glutamate; Isoglutamine; Formylisoglutamine; Dihydrourocanate; S-(Hercyn-2-yl)-L-cysteine S-oxide; gamma-L-Glutamyl-S-(hercyn-2-yl)-L-cysteine S-oxide

## Related pathways
Pentose phosphate pathway; Purine metabolism; Alanine, aspartate and glutamate metabolism
